# Virion - Ebolavirus, Lyssavirus and Morbillivirus - Rousettus aegyptiacus (Egyptian rousette)
KEGG pathway ray03265
Organism: Rousettus aegyptiacus (Egyptian rousette) (Eukaryotes > Animals > Mammals > Chiroptera)
Derived from the reference map by orthology, which does not show that the pathway is active here.
Class: Genetic Information Processing > Information processing in viruses

Genes
* NGFR (107517615): tumor necrosis factor receptor superfamily member 16 [K02583]
* 107497882: LOW QUALITY PROTEIN: membrane cofactor protein-like [K04007]
* 107505211: LOW QUALITY PROTEIN: membrane cofactor protein-like [K04007]
* 107510860: membrane cofactor protein-like [K04007]
* CD46 (107513504): membrane cofactor protein isoform X1 [K04007]
* 107513508: LOW QUALITY PROTEIN: membrane cofactor protein-like [K04007]
* CHRNA1 (107505010): acetylcholine receptor subunit alpha [K04803]
* NCAM2 (107506514): neural cell adhesion molecule 2 isoform X1 [K06491]
* 107506838: neural cell adhesion molecule 2-like [K06491]
* NCAM1 (107512956): neural cell adhesion molecule 1 isoform X3 [K06491]
* SLAMF1 (107508089): signaling lymphocytic activation molecule isoform X1 [K06536]
* 107519898: CD209 antigen-like protein 2 isoform X1 [K06563]
* NECTIN4 (107504667): nectin-4 isoform X1 [K06593]
* ASGR1 (107509510): asialoglycoprotein receptor 1 isoform X1 [K10063]
* NPC1 (107520847): Niemann-Pick C1 protein isoform X1 [K12385]
* 107502477: low affinity immunoglobulin gamma Fc region receptor II-like isoform X1 [K12560]
